Organism: Streptomyces palmae. Proteins placed by automatic annotation (unreviewed entries).

Sub-pathway: iminoaspartate from L-aspartate (oxidase route)
Step 1 of 1: L-aspartate oxidase (EC 1.4.3.16). Genes: E4099_24480 (A0A4Z0GH79)
  L-aspartate + O2 = iminosuccinate + H2O2 [RHEA:25876]

Sub-pathway: nicotinate D-ribonucleotide from nicotinate
Step 1 of 1: nicotinate phosphoribosyltransferase (EC 6.3.4.21). Genes: E4099_25490 (A0A4Z0GJE4), E4099_07180 (A0A4Z0HC50)
  5-phospho-alpha-D-ribose 1-diphosphate + nicotinate + ATP + H2O = nicotinate beta-D-ribonucleotide + ADP + phosphate + diphosphate [RHEA:36163]

Sub-pathway: quinolinate from L-kynurenine
Step 2 of 3: kynureninase (EC 3.7.1.3). Genes: kynU (E4099_27250, A0A4Z0GAT5)
  L-kynurenine + H2O = anthranilate + L-alanine + H(+) [RHEA:16813]
  3-hydroxy-L-kynurenine + H2O = 3-hydroxyanthranilate + L-alanine + H(+) [RHEA:25143]
Step 2 of 3: kynureninase (EC 3.7.1.3). Genes: kynU (E4099_18350, A0A4Z0H7B6)
  3-hydroxy-L-kynurenine + H2O = 3-hydroxyanthranilate + L-alanine + H(+) [RHEA:25143]
  L-kynurenine + H2O = anthranilate + L-alanine + H(+) [RHEA:16813]

Sub-pathway: quinolinate from iminoaspartate
Step 1 of 1: quinolinate synthase (EC 2.5.1.72). Genes: nadA (E4099_21710, A0A4Z0GSZ0)
  iminosuccinate + dihydroxyacetone phosphate = quinolinate + phosphate + 2 H2O + H(+) [RHEA:25888]

Sub-pathway: nicotinate D-ribonucleotide from quinolinate
Step 1 of 1: nicotinate-nucleotide diphosphorylase (carboxylating) (EC 2.4.2.19). Genes: E4099_24475 (A0A4Z0GIG6)
  nicotinate beta-D-ribonucleotide + CO2 + diphosphate = quinolinate + 5-phospho-alpha-D-ribose 1-diphosphate + 2 H(+) [RHEA:12733]

Sub-pathway: deamido-NAD(+) from nicotinate D-ribonucleotide
Step 1 of 1: nicotinate-nucleotide adenylyltransferase (EC 2.7.7.18). Genes: nadD (E4099_14065, A0A4Z0H747)
  nicotinate beta-D-ribonucleotide + ATP + H(+) = deamido-NAD(+) + diphosphate [RHEA:22860]

Sub-pathway: NAD(+) from deamido-NAD(+) (L-Gln route)
Step 1 of 1: NAD(+) synthase (glutamine-hydrolyzing) (EC 6.3.5.1). Genes: nadE (E4099_04915, A0A4Z0HBL2)
  deamido-NAD(+) + L-glutamine + ATP + H2O = L-glutamate + AMP + diphosphate + NAD(+) + H(+) [RHEA:24384]

Sub-pathway: NAD(+) from deamido-NAD(+) (ammonia route)
Step 1 of 1: NAD(+) synthase (EC 6.3.1.5). Genes: nadE (E4099_12720, A0A4Z0H7N3)
  deamido-NAD(+) + NH4(+) + ATP = AMP + diphosphate + NAD(+) + H(+) [RHEA:21188]

Pathway: NAD(+) biosynthesis (cofactor biosynthesis) in Streptomyces palmae.
